phytochromobilin biosynthesis

Organism: Solanum tuberosum
Source: PotatoCyc table of 20230103 (computationally predicted pathway/genome database)

Reactions in order:
1. protoheme + 3 dioxygen + 6 reduced ferredoxin [iron-sulfur] cluster + 8 H+ => biliverdin-IX-α + Fe2+ + carbon monoxide + 6 oxidized ferredoxin [iron-sulfur] cluster + 3 H2O (EC 1.14.15.20; RXN-17523)
   no enzyme is linked to this step in the database
2. biliverdin-IX-α + 2 reduced ferredoxin [iron-sulfur] cluster + 2 H+ => (3Z)-phytochromobilin + 2 oxidized ferredoxin [iron-sulfur] cluster (EC 1.3.7.4; 1.3.7.4-RXN)
   enzyme: phytochromobilin:ferredoxin oxidoreductase, encoded by Soltu.DM.01G005810
3. (3Z)-phytochromobilin => (3E)-phytochromobilin (EC 5.2.1; RXN-13968)
   no enzyme is linked to this step in the database

Genes (1): Soltu.DM.01G005810

Identifier: PWY-7170
Pathway class: Cofactor, Carrier, and Vitamin Biosynthesis
Linked pathways: protoheme -> heme b biosynthesis I (aerobic)
Evidence in the reference record: experimental
References: PMID 16428602

Summary (from the reference record of this pathway):
Phytochromes are photoreceptors that respond to red and far-red light in photosynthetic organisms. Phytochromes are dimeric proteins with each monomer covalently attached with a bilin chromophore [PMID 16387836, 20534495]. The plant bilin chromophore (3E)-phytochromobilin is synthesized from heme in the chloroplast. The assembly of phytochrome occurs in the cytoplasm. The committed step in phytochromobilin biosynthesis is catalyzed by heme oxygenase (HO). Although HOs with other regiospecificities were known from bacteria and insects, the Arabidopsis HOs were shown to only produce biliverdin (BV) IXalpha isomer from heme [PMID 19860740]. BV is subsequently reduced in plants to (3Z)- and (3E)-phytochromobilin [PMID 7744741]. It's not clear whether the isomerization of (3Z) to (3E)-phytochromobilin is enzyme catalyzed or spontaneous. Different BV reductases with unique double bond specificities found in different organisms divert BV to distinct end products, such as bilirubin in mammals, phycocyanobilin and phycoerythrobilin in cyanobacteria and red algae, and phytochromobilin in plants and green algae [PMID 11283349].
